PpGpp biosynthesis in Pseudomonas multiresinivorans

Class: Purine metabolism. Proteins placed by automatic annotation (unreviewed entries).

Sub-pathway: ppGpp from GDP
Step 1 of 1: guanosine-3',5'-bis(diphosphate) 3'-diphosphatase (EC 3.1.7.2). Genes: spoT (G4G71_03900, A0A7Z3BHS1)
  guanosine 3',5'-bis(diphosphate) + H2O = GDP + diphosphate + H(+) [RHEA:14253]
